Pathway: Phenazine biosynthesis - Methyloradius palustris
KEGG pathway mpau00405
Organism: Methyloradius palustris (Prokaryotes > Bacteria > Betaproteobacteria > Methyloradius)
Genes are placed on KEGG's reference pathway by orthology. The organism may not use every step.
Only part of this genome's gene assignments is listed here.
Class: Metabolism > Biosynthesis of other secondary metabolites

Reactions:
Chorismate => Anthranilate. Chorismate + L-Glutamine <=> Anthranilate + Pyruvate + L-Glutamate (R00986, EC 4.1.3.27). Catalysed by anthranilate synthase component I: trpE (ZMTM_23410); anthranilate synthase component II: trpG (ZMTM_23390).
